Fatty acid beta-oxidation in Daejeonella lutea

Class: Lipid metabolism. Proteins placed by automatic annotation (unreviewed entries).

Member: 3-hydroxyacyl-CoA dehydrogenase (EC 1.1.1.35). Genes: SAMN05661099_2969 (A0A1T5EGG9)
  a (3S)-3-hydroxyacyl-CoA + NAD(+) = a 3-oxoacyl-CoA + NADH + H(+) [RHEA:22432]
